External stimuli response > pathogen > pattern-triggered immunity (PTI) network > bacterial elicitor response
Sequoiadendron giganteum, MapMan bin assignment (PLAZA 5.0)

Identifier: 26.9.1.1
Parent bin: External stimuli response > pathogen > pattern-triggered immunity (PTI) network
Child terms with annotated genes: External stimuli response > pathogen > pattern-triggered immunity (PTI) network > bacterial elicitor response > FLS2-BAK1 flagellin receptor complex (6); External stimuli response > pathogen > pattern-triggered immunity (PTI) network > bacterial elicitor response > protein kinase (PCRK) (2)

External stimuli response > pathogen > pattern-triggered immunity (PTI) network > bacterial elicitor response > FLS2-BAK1 flagellin receptor complex (6):
SEGI_10069, SEGI_36615, SEGI_13903, SEGI_01311, SEGI_08682, SEGI_28379

External stimuli response > pathogen > pattern-triggered immunity (PTI) network > bacterial elicitor response > protein kinase (PCRK) (2):
SEGI_09193, SEGI_07351
